MapMan bin: Lipid metabolism > galactolipid and sulfolipid biosynthesis > galactolipid galactosyltransferase (SFR2)
Species: Arabidopsis thaliana
Database: MapMan bin assignment (PLAZA 5.0)
Identifier: 5.3.4
Parent bin: Lipid metabolism > galactolipid and sulfolipid biosynthesis

Genes assigned to this bin (1):
- SFR2 (Glycosyl hydrolase superfamily protein)
